Pathway: Histidine metabolism - Limnobaculum zhutongyuii
KEGG pathway prag00340
Organism: Limnobaculum zhutongyuii (Prokaryotes > Bacteria > Enterobacteria > Limnobaculum)
Projected from a reference pathway through KEGG orthologs, so not all of it need apply to this organism.
Class: Metabolism > Amino acid metabolism

Histidine biosynthesis, PRPP => histidine (module M00026, complete in this genome)
1) 5-Phospho-alpha-D-ribose 1-diphosphate <=> 1-(5-Phospho-D-ribosyl)-ATP. 1-(5-Phospho-D-ribosyl)-ATP + Diphosphate <=> ATP + 5-Phospho-alpha-D-ribose 1-diphosphate (R01071, EC 2.4.2.17). Catalysed by ATP phosphoribosyltransferase: EKN56_09830.
2) 1-(5-Phospho-D-ribosyl)-ATP => Phosphoribosyl-AMP. 1-(5-Phospho-D-ribosyl)-ATP + H2O <=> Phosphoribosyl-AMP + Diphosphate (R04035, EC 3.6.1.31). Catalysed by phosphoribosyl-AMP cyclohydrolase / phosphoribosyl-ATP pyrophosphohydrolase: EKN56_09865.
3) Phosphoribosyl-AMP => 5-(5-Phospho-D-ribosylaminoformimino)-1-(5-phosphoribosyl)-imidazole-4-carboxamide. Phosphoribosyl-AMP + H2O <=> 5-(5-Phospho-D-ribosylaminoformimino)-1-(5-phosphoribosyl)-imidazole-4-carboxamide (R04037, EC 3.5.4.19). Catalysed by phosphoribosyl-AMP cyclohydrolase / phosphoribosyl-ATP pyrophosphohydrolase: EKN56_09865.
4) 5-(5-Phospho-D-ribosylaminoformimino)-1-(5-phosphoribosyl)-imidazole-4-carboxamide <=> N-(5'-Phospho-D-1'-ribulosylformimino)-5-amino-1-(5''-phospho-D-ribosyl)-4-imidazolecarboxamide (R04640, EC 5.3.1.16). Catalysed by phosphoribosylformimino-5-aminoimidazole carboxamide ribotide isomerase: hisA (EKN56_09855).
5) N-(5'-Phospho-D-1'-ribulosylformimino)-5-amino-1-(5''-phospho-D-ribosyl)-4-imidazolecarboxamide => D-erythro-1-(Imidazol-4-yl)glycerol 3-phosphate. N-(5'-Phospho-D-1'-ribulosylformimino)-5-amino-1-(5''-phospho-D-ribosyl)-4-imidazolecarboxamide + L-Glutamine <=> D-erythro-1-(Imidazol-4-yl)glycerol 3-phosphate + 1-(5'-Phosphoribosyl)-5-amino-4-imidazolecarboxamide + L-Glutamate (R04558, EC 4.3.2.10). Catalysed by imidazole glycerol-phosphate synthase subunit HisF: hisF (EKN56_09860); imidazole glycerol-phosphate synthase subunit HisH: hisH (EKN56_09850).
6) D-erythro-1-(Imidazol-4-yl)glycerol 3-phosphate => 3-(Imidazol-4-yl)-2-oxopropyl phosphate. D-erythro-1-(Imidazol-4-yl)glycerol 3-phosphate <=> 3-(Imidazol-4-yl)-2-oxopropyl phosphate + H2O (R03457, EC 4.2.1.19). Catalysed by imidazoleglycerol-phosphate dehydratase / histidinol-phosphatase: hisB (EKN56_09845).
7) 3-(Imidazol-4-yl)-2-oxopropyl phosphate <=> L-Histidinol phosphate. L-Histidinol phosphate + 2-Oxoglutarate <=> 3-(Imidazol-4-yl)-2-oxopropyl phosphate + L-Glutamate (R03243, EC 2.6.1.9). Catalysed by histidinol-phosphate aminotransferase: EKN56_09840, EKN56_16760.
8) L-Histidinol phosphate => L-Histidinol. L-Histidinol phosphate + H2O <=> L-Histidinol + Orthophosphate (R03013, EC 3.1.3.15). Catalysed by imidazoleglycerol-phosphate dehydratase / histidinol-phosphatase: hisB.
9) L-Histidinol => L-Histidinal. L-Histidinol + NAD+ <=> L-Histidinal + NADH + H+ (R03012, EC 1.1.1.23). Catalysed by histidinol dehydrogenase: hisD (EKN56_09835).
10) L-Histidinal => L-Histidine. L-Histidinal + H2O + NAD+ <=> L-Histidine + NADH + H+ (R01163, EC 1.1.1.23). Catalysed by histidinol dehydrogenase: hisD.

Further reactions
- L-Histidine => Urocanate. L-Histidine <=> Urocanate + Ammonia (R01168, EC 4.3.1.3). Catalysed by histidine ammonia-lyase: EKN56_16290.
- Imidazole-4-acetaldehyde => Imidazole-4-acetate. Imidazole-4-acetaldehyde + NAD+ + H2O <=> Imidazole-4-acetate + NADH + H+ (R04065, EC 1.2.1.3). Catalysed by aldehyde dehydrogenase (NAD+): EKN56_14825.

Modules complete in this genome
- Histidine biosynthesis, PRPP => histidine (M00026)
